superpathway of phospholipid biosynthesis II (plants) in Penicillium steckii
Subsystem of Psteckii (Penicillium-GEMs), a genome-scale metabolic model of Penicillium steckii. It holds 6 reactions and 6 genes.
The model file names no subsystems; reactions are grouped by the subsystem or pathway that their identifiers have in BiGG, VMH, KEGG or MetaCyc, so a group may be only a fragment of its pathway.

reaction | equation | compartment | EC | gene rule | PMID
2.1.1.71-RXN: no name ENZRXN-19325 | S-adenosyl-L-methionine + a phosphatidyl-N-methylethanolamine => S-adenosyl-L-homocysteine + a phosphatidyl-N-dimethylethanolamine + H+ | CCO-CYTOSOL | - | PENSP13T00000004457 | -
ETHANOLAMINE-KINASE-RXN: no name ENZRXN-7947 | ethanolamine + ATP => ADP + O-phosphoethanolamine + H+ | CCO-CYTOSOL | - | PENSP13T00000003694 | -
2.7.7.14-RXN: no name ENZRXN-13702 | O-phosphoethanolamine + CTP + H+ => CDP-ethanolamine + diphosphate | CCO-CYTOSOL | - | PENSP13T00000010270 | -
ETHANOLAMINEPHOSPHOTRANSFERASE-RXN: no name ENZRXN66-5324 | CDP-ethanolamine + a 1,2-diacyl-sn-glycerol => an L-1-phosphatidylethanolamine + CMP + H+ | CCO-CYTOSOL | - | PENSP13T00000001088 | -
CHOLINE-KINASE-RXN: no name ENZRXN-25136 | ATP + choline => H+ + ADP + phosphocholine | CCO-CYTOSOL | - | PENSP13T00000005400 | -
2.7.7.15-RXN: no name ENZRXN-8602 | H+ + CTP + phosphocholine => diphosphate + CDP-choline | CCO-CYTOSOL | - | PENSP13T00000007254 | -